EMBL GEMs Glycomyces sambucus CGMCC 4 3147: Alanine and Aspartate Metabolism
Organism: Glycomyces sambucus CGMCC 4 3147
5 reactions and 8 genes.
The model file names no subsystems; reactions are grouped by the subsystem or pathway that their identifiers have in BiGG, VMH, KEGG or MetaCyc, so a group may be only a fragment of its pathway.

reaction | equation | compartment | EC | gene rule | PMID
ALAR: Alanine racemase | L-Alanine <=> D-Alanine | cytosol | 5.1.1.1 | WP_091054091.1 | -
ALATA_L: L-alanine transaminase | 2-Oxoglutarate + L-Alanine <=> L-Glutamate + Pyruvate | cytosol | 2.6.1.2 | WP_091053614.1 or WP_091053957.1 | -
ASPTA: Aspartate transaminase | 2-Oxoglutarate + L-Aspartate <=> L-Glutamate + Oxaloacetate | cytosol | 2.6.1.1 | WP_091042140.1 or WP_091044352.1 or WP_091054438.1 | -
ASNS1: Asparagine synthase (glutamine-hydrolysing) | L-Aspartate + ATP + L-Glutamine + H2O => AMP + L-Asparagine + L-Glutamate + H+ + Diphosphate | cytosol | 6.3.5.4 | WP_091043380.1 | -
ASPO1: L-aspartate oxidase | L-Aspartate + H2O + O2 => Hydrogen peroxide + Ammonium + Oxaloacetate | cytosol | 1.4.3.2 | WP_091054054.1 | -